Organism: Niveibacterium umoris. Proteins placed by automatic annotation (unreviewed entries).

Sub-pathway: acetyl-CoA from acetate
Step 1 of 2: acetate kinase (EC 2.7.2.1). Genes: ackA (GGR36_002028, A0A840BIA7)
  acetate + ATP = acetyl phosphate + ADP [RHEA:11352]
Step 2 of 2: phosphate acetyltransferase (EC 2.3.1.8). Genes: GGR36_003902 (A0A840BUS7)
  acetyl-CoA + phosphate = acetyl phosphate + CoA [RHEA:19521]

Pathway: acetyl-CoA biosynthesis (metabolic intermediate biosynthesis) in Niveibacterium umoris.
